MapMan bin: Cell cycle organisation > organelle division > plastid division > peptidoglycan system > GlcNAc:UDP-N-acetylmuramic acid pentapeptide-PP-undecaprenol formation > enzyme MraY
Species: Vanilla planifolia
Database: MapMan bin assignment (PLAZA 5.0)
Identifier: 13.6.1.8.3.1
Parent bin: Cell cycle organisation > organelle division > plastid division > peptidoglycan system > GlcNAc:UDP-N-acetylmuramic acid pentapeptide-PP-undecaprenol formation

Genes assigned to this bin (2):
- HPP92_008747
- HPP92_021321
